# Advenella mimigardefordensis DPN7

Carbohydrate-active enzymes of this genome, by CAZy family (locus or protein name [GenBank protein]).
Taxonomy ID: 1247726
Lineage: cellular organisms; Bacteria; Pseudomonadati; Pseudomonadota; Betaproteobacteria; Burkholderiales; Alcaligenaceae; Advenella; Advenella mimigardefordensis
Glycoside Hydrolases (GH) in 12 proteins; GlycosylTransferases (GT) in 34 proteins; Carbohydrate Esterases (CE) in 3 proteins; Carbohydrate-Binding Modules (CBM) in 3 proteins

GH3
  MIM_c16440 (NagZ) [AHG63727.1]
GH23
  MIM_c27870 [AHG64856.1]
  MIM_c00860 [AHG62189.1]
  MIM_c05230 [AHG62624.1]
GH23+CBM50+CBM50
  MIM_c28680 (MltD) [AHG64933.1]
GH24
  MIM_c11010 [AHG63199.1]
GH31
  MIM_c09890 [AHG63088.1]
GH102
  MIM_c05410 [AHG62642.1]
GH103
  MIM_c22970 [AHG64372.1]
  MIM_c16490 (MltB) [AHG63732.1]
GHnc
  MIM_c18150 [AHG63895.1]
  MIM_c19590 [AHG64039.1]
GT2
  MIM_c04480 [AHG62550.1]
  MIM_c26840 [AHG64753.1]
  MIM_c40400 [AHG66091.1]
  MIM_c28650 [AHG64930.1]
GT4
  MIM_c04470 [AHG62549.1]
  MIM_c06810 [AHG62782.1]
  MIM_c06870 [AHG62788.1]
  MIM_c06920 [AHG62793.1]
  MIM_c15190 [AHG63609.1]
  MIM_c25120 [AHG64582.1]
  MIM_c32510 [AHG65314.1]
  MIM_c32520 [AHG65315.1]
  MIM_c32530 [AHG65316.1]
  MIM_c32550 [AHG65318.1]
  MIM_c37780 (fragment) [AHG65835.1]
GT4+GT4+GT4
  MIM_c06910 [AHG62792.1]
GT9
  MIM_c15240 [AHG63614.1]
  MIM_c06700 (RfaC) [AHG62771.1]
  MIM_c11330 [AHG63230.1]
  MIM_c12800 [AHG63374.1]
GT19
  MIM_c19460 (LpxB) [AHG64026.1]
GT28
  MIM_c27380 [AHG64807.1]
  MIM_c09760 (MurG) [AHG63075.1]
GT30
  MIM_c06710 (WaaA) [AHG62772.1]
GT51
  MIM_c27760 [AHG64845.1]
  MIM_c29500 (MtgA) [AHG65014.1]
  MIM_c38680 (MrcA) [AHG65919.1]
GT83
  MIM_c22180 [AHG64296.1]
GT107+GT107
  MIM_c37630 [AHG65820.1]
GT119
  MIM_c09750 (FtsW) [AHG63074.1]
  MIM_c09080 (MrdB) [AHG63007.1]
GT121
  MIM_c06970 [AHG62798.1]
GTnc
  MIM_c06980 [AHG62799.1]
  MIM_c37670 [AHG65824.1]
CE4
  MIM_c02980 (fragment) [AHG62400.1]
  MIM_c30990 [AHG65163.1]
CE11
  MIM_c09820 (LpxC) [AHG63081.1]
CBM50
  MIM_c33130 [AHG65375.1]
  MIM_c21410 [AHG64220.1]